AGORA2 Capnocytophaga ochracea str Holt 25: Vitamin A metabolism
Organism: Capnocytophaga ochracea str Holt 25
3 reactions and 3 genes.

1. Retinol Isomerase (11-Cis), EC 5.2.1.7
   All-trans-Retinol ⇌ 11-cis-retinol  (cytosol)
   Genes: WP_002672864.1

2. Long-Chain-Alcohol O-Fatty-Acyltransferase, EC 2.3.1.75, 2.3.1.76, 2.3.1.135
   Palmitoyl-CoA (n-C16:0CoA) + 11-cis-retinol ⇌ 11-Cis-Retinyl-Palmitate + CoA  (cytosol)
   Genes: HMPREF1319_RS08115 or WP_002671824.1

3. Acyl-CoA:retinol O-acyltransferase
   Acyl coenzyme A + All-trans-Retinol ⇌ Retinyl Ester + CoA + H+  (cytosol)
   Genes: HMPREF1319_RS08115 or WP_002671824.1

Genes: HMPREF1319_RS08115, WP_002671824.1, WP_002672864.1